One subsystem of AGORA2 Granulicatella adiacens ATCC 49175, a genome-scale metabolic model of Granulicatella adiacens ATCC 49175, version 2.01: 7 reactions and 4 genes.
Reactions are grouped by the subsystem they have in other AGORA2 strains.

1. adenosine hydrolase, EC 3.2.2.8
   Adenosine + H2O => Adenine + D-ribose  (cytoplasm)
   Genes: g.2710.peg.1789

2. Purine-Nucleoside Phosphorylase (Deoxyadenosine), EC 2.4.2.1
   2-deoxyadenosine + phosphate <=> 2-Deoxy-D-ribose 1-phosphate + Adenine  (cytoplasm)
   Genes: g.2710.peg.379 or g.2710.peg.1725

3. Purine-Nucleoside Phosphorylase (Deoxyguanosine), EC 2.4.2.1, 2.4.2.4
   Deoxyguanosine + phosphate <=> 2-Deoxy-D-ribose 1-phosphate + Guanine  (cytoplasm)
   Genes: g.2710.peg.1725 or g.2710.peg.379

4. Purine-Nucleoside Phosphorylase (Deoxyinosine), EC 2.4.2.1, 2.4.2.4
   Deoxyinosine + phosphate <=> 2-Deoxy-D-ribose 1-phosphate + Hypoxanthine  (cytoplasm)
   Genes: g.2710.peg.1725 or g.2710.peg.379

5. Purine-Nucleoside Phosphorylase (Inosine), EC 2.4.2.1, 2.4.2.15
   Inosine + phosphate <=> Hypoxanthine + alpha-D-Ribose 1-phosphate  (cytoplasm)
   Genes: g.2710.peg.1725 or g.2710.peg.379

6. Purine-Nucleoside Phosphorylase (Guanosine), EC 2.4.2.1, 2.4.2.15
   Guanosine + phosphate <=> Guanine + alpha-D-Ribose 1-phosphate  (cytoplasm)
   Genes: g.2710.peg.1725 or g.2710.peg.379

7. xanthine phosphoribosyltransferase, EC 2.4.2.22, 2.4.2.8
   5-Phospho-alpha-D-ribose 1-diphosphate + Xanthine => Diphosphate + Xanthosine 5-phosphate  (cytoplasm)
   Genes: 638301.3.1589.peg

Genes: g.2710.peg.1789, g.2710.peg.379, g.2710.peg.1725, 638301.3.1589.peg

Subsystem: Purine catabolism